DTTP biosynthesis in Gluconobacter roseus NBRC 3990

Class: Pyrimidine metabolism. Proteins placed by automatic annotation (unreviewed entries).

Member: thymidylate synthase (FAD) (EC 2.1.1.148). Genes: thyX (GRO01_25950, A0A4Y3MF45)
  dUMP + (6R)-5,10-methylene-5,6,7,8-tetrahydrofolate + NADPH + H(+) = dTMP + (6S)-5,6,7,8-tetrahydrofolate + NADP(+) [RHEA:29043]
